# Fructose and mannose metabolism - Roseomonas mucosa
KEGG pathway rmuc00051
Organism: Roseomonas mucosa (Prokaryotes > Bacteria > Alphaproteobacteria > Roseomonas)
Projected from a reference pathway through KEGG orthologs, so not all of it need apply to this organism.
Only part of this genome's gene assignments is listed here.
Class: Metabolism > Carbohydrate metabolism

[GDP-Man biosynthesis, Fru-6P => GDP-Man (module M01000, complete in this genome)]
Step 1: D-Fructose 6-phosphate <=> D-Mannose 6-phosphate. D-Mannose 6-phosphate <=> D-Fructose 6-phosphate (R00772, EC 5.3.1.8). Catalysed by mannose-1-phosphate guanylyltransferase / mannose-6-phosphate isomerase: FOB66_12795.
Step 2: D-Mannose 6-phosphate <=> D-Mannose 1-phosphate (R01818, EC 5.4.2.8). Catalysed by phosphomannomutase: FOB66_07350.
Step 3: D-Mannose 1-phosphate => GDP-mannose. GTP + D-Mannose 1-phosphate <=> Diphosphate + GDP-mannose (R00885, EC 2.7.7.13). Catalysed by mannose-1-phosphate guanylyltransferase / mannose-6-phosphate isomerase: FOB66_12795.

[GDP-D-Rha biosynthesis, GDP-Man => GDP-D-Rha (module M01018, complete in this genome)]
Step 1: GDP-mannose => GDP-4-dehydro-6-deoxy-D-mannose. GDP-mannose <=> GDP-4-dehydro-6-deoxy-D-mannose + H2O (R00888, EC 4.2.1.47). Catalysed by GDPmannose 4,6-dehydratase: gmd (FOB66_18945).
Step 2: GDP-4-dehydro-6-deoxy-D-mannose <=> GDP-6-deoxy-D-mannose. GDP-6-deoxy-D-mannose + NAD+ <=> GDP-4-dehydro-6-deoxy-D-mannose + NADH + H+ (R03397, EC 1.1.1.281). Catalysed by GDP-4-dehydro-6-deoxy-D-mannose reductase: FOB66_18950. Alternatively: GDP-6-deoxy-D-mannose + NADP+ <=> GDP-4-dehydro-6-deoxy-D-mannose + NADPH + H+ (R03399, EC 1.1.1.281). Catalysed by GDP-4-dehydro-6-deoxy-D-mannose reductase: FOB66_18950.

[Further reactions]
- D-Fructose => D-Fructose 6-phosphate. ATP + D-Fructose <=> ADP + D-Fructose 6-phosphate (R00760, EC 2.7.1.4). Catalysed by fructokinase: FOB66_09305.
- D-Fructose 6-phosphate => D-Fructose 1,6-bisphosphate. ATP + D-Fructose 6-phosphate <=> ADP + D-Fructose 1,6-bisphosphate (R00756, EC 2.7.1.11). Catalysed by 6-phosphofructokinase 2: FOB66_12840.
- D-Fructose 1,6-bisphosphate => D-Fructose 6-phosphate. D-Fructose 1,6-bisphosphate + H2O <=> D-Fructose 6-phosphate + Orthophosphate (R00762, EC 3.1.3.11). Catalysed by fructose-1,6-bisphosphatase II / sedoheptulose-1,7-bisphosphatase: glpX (FOB66_09010).
- D-Fructose 1,6-bisphosphate <=> D-Glyceraldehyde 3-phosphate. D-Fructose 1,6-bisphosphate <=> Glycerone phosphate + D-Glyceraldehyde 3-phosphate (R01068, EC 4.1.2.13). Catalysed by fructose-bisphosphate aldolase, class II: fbaA (FOB66_22235); fructose-bisphosphate aldolase, class I: FOB66_12695.
- D-Glyceraldehyde 3-phosphate <=> Glycerone phosphate (R01015, EC 5.3.1.1). Catalysed by triosephosphate isomerase (TIM): FOB66_10165.
- D-Fructose 1-phosphate <=> Glycerone phosphate + D-Glyceraldehyde (R02568, EC 4.1.2.13). Catalysed by fructose-bisphosphate aldolase, class II: fbaA; fructose-bisphosphate aldolase, class I: FOB66_12695.
- D-Fructose 1-phosphate => D-Fructose 1,6-bisphosphate. ATP + D-Fructose 1-phosphate <=> ADP + D-Fructose 1,6-bisphosphate (R13203, EC 2.7.1.56). Catalysed by 1-phosphofructokinase: pfkB (FOB66_16605).
- D-Fructose => D-Fructose 1-phosphate. Protein N(pi)-phospho-L-histidine + D-Fructose <=> Protein histidine + D-Fructose 1-phosphate (R03232, EC 2.7.1.202). Catalysed by fructose PTS system EIIBC or EIIC component: FOB66_16600.
- D-Mannose => D-Mannose 6-phosphate. Protein N(pi)-phospho-L-histidine + D-Mannose <=> Protein histidine + D-Mannose 6-phosphate (R02630, EC 2.7.1.191). Catalysed by mannose PTS system EIIA component: FOB66_18290.
- (Alginate)n <=> Oligouronide with 4-deoxy-alpha-L-erythro-hex-4-enopyranuronosyl group (R03706, EC 4.2.2.3). Catalysed by poly(beta-D-mannuronate) lyase: FOB66_07775.
- L-Rhamnose <=> L-Rhamnulose (R02437, EC 5.3.1.14). Catalysed by L-rhamnose isomerase / sugar isomerase: rhaI (FOB66_04725).
- 2,4-Diketo-3-deoxy-L-fuconate => (S)-Lactate. 2,4-Diketo-3-deoxy-L-fuconate + H2O <=> (S)-Lactate + Pyruvate (R10691, EC 3.7.1.26). Catalysed by 2,4-didehydro-3-deoxy-L-rhamnonate hydrolase: FOB66_04245.
- D-Allose 6-phosphate <=> D-Allulose 6-phosphate (R09030, EC 5.3.1.6). Catalysed by ribose 5-phosphate isomerase B: rpiB (FOB66_10390).
- L-Fucose => L-Fucono-1,5-lactone. L-Fucose + NAD+ <=> L-Fucono-1,5-lactone + NADH + H+ (R08926, EC 1.1.1.122). Catalysed by D-threo-aldose 1-dehydrogenase: FOB66_02645, FOB66_20475.
- L-Fucono-1,5-lactone => L-Fuconate. L-Fucono-1,5-lactone + H2O <=> L-Fuconate (R10689, EC 3.1.1.120). Catalysed by L-fucono-1,5-lactonase: FOB66_02640.
- 2-Dehydro-3-deoxy-L-fuconate => 2,4-Diketo-3-deoxy-L-fuconate. 2-Dehydro-3-deoxy-L-fuconate + NAD+ <=> 2,4-Diketo-3-deoxy-L-fuconate + NADH + H+ (R10690, EC 1.1.1.434). Catalysed by 2-dehydro-3-deoxy-L-fuconate 4-dehydrogenase: FOB66_04255.
- alpha-L-Fucopyranose <=> beta-L-Fucopyranose (R10764, EC 5.1.3.29). Catalysed by L-fucose mutarotase: FOB66_02635.
- Mannitol <=> D-Fructose. Mannitol + NAD+ <=> D-Fructose + NADH + H+ (R00868, EC 1.1.1.67). Catalysed by mannitol 2-dehydrogenase: FOB66_06870.

[Modules complete in this genome]
- GDP-Man biosynthesis, Fru-6P => GDP-Man (M01000)
- GDP-D-Rha biosynthesis, GDP-Man => GDP-D-Rha (M01018)
